A KEGG organism pathway
Organism: Phytophthora infestans (Eukaryotes > Protists > Stramenopiles > Oomycetes)
Projected from a reference pathway through KEGG orthologs, so not all of it need apply to this organism.

Genes:
PITG_02289: acetyl-coenzyme A transporter, putative [K03372; EC 2.3.1.-]

Name of this pathway: Glycosphingolipid biosynthesis - ganglio series - Phytophthora infestans
KEGG pathway pif00604
Class: Metabolism > Glycan biosynthesis and metabolism
